FoxO signaling pathway - Nyctereutes procyonoides (raccoon dog)
KEGG pathway npo04068
Organism: Nyctereutes procyonoides (raccoon dog) (Eukaryotes > Animals > Mammals > Carnivora)
Projected from a reference pathway through KEGG orthologs, so not all of it need apply to this organism.
Class: Environmental Information Processing > Signal transduction

The forkhead box O (FOXO) family of transcription factors regulates the expression of genes in cellular physiological events including apoptosis, cell-cycle control, glucose metabolism, oxidative stress resistance, and longevity. A central regulatory mechanism of FOXO proteins is phosphorylation by the serine-threonine kinase Akt/protein kinase B (Akt/PKB), downstream of phosphatidylinositol 3-kinase (PI3K), in response to insulin or several growth factors. Phosphorylation at three conserved residues results in the export of FOXO proteins from the nucleus to the cytoplasm, thereby decreasing expression of FOXO target genes. In contrast, the stress-activated c-Jun N-terminal kinase (JNK) and the energy sensing AMP-activated protein kinase (AMPK), upon oxidative and nutrient stress stimuli phosphorylate and activate FoxOs. Aside from PKB, JNK and AMPK, FOXOs are regulated by multiple players through several post-translational modifications, including phosphorylation, but also acetylation, methylation and ubiquitylation.

Interactions and regulation (reference wiring, genes placed by orthology)
- TGFB1/TGFB2/TGFB3 activates TGFBR1/TGFBR2.
- TGFBR1/TGFBR2 activates SMAD3.
- ADP activates STK11.
- STK11 activates PRKAA2 group (PRKAA2, PRKAA1, PRKAB2, PRKAB1, PRKAG2, PRKAG1, PRKAG3) and FOXO1 group (FOXO1, FOXO3, FOXO4, FOXO6) by phosphorylation.
- PRKAA2 group activates FOXO1 group by phosphorylation.
- AMP activates STK11.
- 129495555 [SMAD4]/129514601 [SMAD4] activates SMAD3.
- MAPK9/MAPK10/MAPK8 activates FOXO1 group by phosphorylation.
- STK4 activates FOXO1 group by phosphorylation.
- NLK inhibits FOXO1 group by phosphorylation.
- IGF1 activates IGF1R.
- IGF1R activates IRS1/IRS2/IRS4.
- IRS1/IRS2/IRS4 activates PIK3CD group (PIK3CD, PIK3CA, PIK3CB, PIK3R1, PIK3R3, PIK3R2).
- PIK3CD group activates Phosphatidylinositol-3,4,5-trisphosphate.
- Phosphatidylinositol-3,4,5-trisphosphate activates PDPK1.
- PDPK1 activates CHUK/IKBKB, AKT1 group (AKT1, AKT2, AKT3, 129514778 [AKT], 129517633 [AKT]) and SGK1/SGK2/SGK3 by phosphorylation.
- SGK1/SGK2/SGK3 inhibits FOXO1 group by phosphorylation.
- AKT1 group activates CHUK/IKBKB by phosphorylation.
- AKT1 group inhibits FOXO1 group by phosphorylation.
- CHUK/IKBKB inhibits FOXO1 group by phosphorylation.
- CHUK/IKBKB inhibits PTEN.
- PTEN inhibits Phosphatidylinositol-3,4,5-trisphosphate by dephosphorylation.
- INS activates INSR.
- INSR activates IRS1/IRS2/IRS4.
- SETD7 inhibits FOXO1 group by methylation.
- L-Glutamate activates GRM1.
- GRM1 binds HOMER2/HOMER1/HOMER3 and AGAP2.
- HOMER2/HOMER1/HOMER3 indirectly activates PIK3CD group.
- AGAP2 indirectly activates PIK3CD group.
- IL6 indirectly activates STAT3.
- STAT3 activates FOXO1 group.
- IL10 indirectly activates STAT3.
- CSNK1E activates FOXO1 group by phosphorylation.
- MAPK11 group (MAPK11, MAPK12, MAPK13, MAPK14) activates FOXO1 group by phosphorylation.
- CDK2 inhibits FOXO1 group by phosphorylation.
- PRMT1 activates FOXO1 group by methylation.
- USP7 inhibits FOXO1 group.
- FOXO1 group induces expression of CCNB1 group (CCNB1, CCNB2, CCNB3, 129495258 [CCNB1], 129497456 [CCNB1], 129509383 [CCNB1], 129510308 [CCNB1]), CCND1/CCND2, CCNG2, CDKN2B, CDKN2D, CDKN1A, CDKN1B, RBL2, PLK1 group (PLK1, PLK2, PLK3, PLK4), GADD45G/GADD45A/GADD45B, FASLG, BCL2L11, TNFSF10, BCL6, BNIP3, ATG12, GABARAPL2/GABARAP/GABARAPL1, CAT, SOD2, ATM, PCK1/PCK2, G6PC1/G6PC2/G6PC3, IL7R, KLF2, S1PR1/S1PR4, RAG1/RAG2, FBXO25/FBXO32 and DEPP1.
- EGF activates EGFR.
- EGFR activates GRB2.
- GRB2 activates SOS2/SOS1.
- SOS2/SOS1 activates HRAS/KRAS/NRAS.
- HRAS/KRAS/NRAS activates BRAF/RAF1/ARAF.
- BRAF/RAF1/ARAF activates MAP2K1/MAP2K2 by phosphorylation.
- MAP2K1/MAP2K2 activates MAPK1/MAPK3/129502349 [ERK] by phosphorylation.
- MAPK1/MAPK3/129502349 [ERK] inhibits FOXO1 group by phosphorylation.

Genes
- PIK3CD (129496789): phosphatidylinositol 4,5-bisphosphate 3-kinase catalytic subunit delta isoform isoform X1 [K00922; EC 2.7.1.153]
- PIK3CA (129498637): phosphatidylinositol 4,5-bisphosphate 3-kinase catalytic subunit alpha isoform [K00922; EC 2.7.1.153]
- PIK3CB (129507069): phosphatidylinositol 4,5-bisphosphate 3-kinase catalytic subunit beta isoform [K00922; EC 2.7.1.153]
- G6PC1 (129493800): glucose-6-phosphatase catalytic subunit 1 [K01084; EC 3.1.3.9]
- G6PC2 (129498322): glucose-6-phosphatase 2 [K01084; EC 3.1.3.9]
- G6PC3 (129504283): glucose-6-phosphatase 3 isoform X1 [K01084; EC 3.1.3.9]
- PTEN (129507556): phosphatidylinositol 3,4,5-trisphosphate 3-phosphatase and dual-specificity protein phosphatase PTEN [K01110; EC 3.1.3.16, 3.1.3.48, 3.1.3.67]
- PCK1 (129498386): phosphoenolpyruvate carboxykinase, cytosolic [GTP] [K01596; EC 4.1.1.32]
- PCK2 (129499544): phosphoenolpyruvate carboxykinase [GTP], mitochondrial [K01596; EC 4.1.1.32]
- CDK2 (129511299): cyclin-dependent kinase 2 isoform X1 [K02206; EC 2.7.11.22]
- PIK3R1 (129513452): phosphatidylinositol 3-kinase regulatory subunit alpha isoform X1 [K02649]
- PIK3R3 (129520803): phosphatidylinositol 3-kinase regulatory subunit gamma isoform X1 [K02649]
- PIK3R2 (129522073): phosphatidylinositol 3-kinase regulatory subunit beta [K02649]
- HRAS (129494224): GTPase HRas isoform X1 [K02833]
- SOS2 (129496132): son of sevenless homolog 2 [K03099]
- SOS1 (129510881): son of sevenless homolog 1 isoform X1 [K03099]
- CAT (129494202): catalase [K03781; EC 1.11.1.6]
- SKP2 (129509822): S-phase kinase-associated protein 2 [K03875]
- S1PR1 (129520314): sphingosine 1-phosphate receptor 1 [K04288]
- S1PR4 (129522405): sphingosine 1-phosphate receptor 4 [K04293]
- EGF (129521218): pro-epidermal growth factor isoform X1 [K04357]
- EGFR (129494118): epidermal growth factor receptor isoform X1 [K04361; EC 2.7.10.1]
- GRB2 (129511906): growth factor receptor-bound protein 2 [K04364]
- BRAF (129515848): serine/threonine-protein kinase B-raf isoform X1 [K04365; EC 2.7.11.1]
- RAF1 (129522592): RAF proto-oncogene serine/threonine-protein kinase isoform X1 [K04366; EC 2.7.11.1]
- MAP2K1 (129506345): dual specificity mitogen-activated protein kinase kinase 1 [K04368; EC 2.7.12.2]
- MAP2K2 (129522322): dual specificity mitogen-activated protein kinase kinase 2 [K04369; EC 2.7.12.2]
- 129502349: mitogen-activated protein kinase 1/3 [K04371; EC 2.7.11.24]
- MAPK1 (129507918): mitogen-activated protein kinase 1 [K04371; EC 2.7.11.24]
- MAPK3 (129519082): mitogen-activated protein kinase 3 [K04371; EC 2.7.11.24]
- TGFBR2 (129507207): TGF-beta receptor type-2 [K04388; EC 2.7.11.30]
- FASLG (129506047): tumor necrosis factor ligand superfamily member 6 [K04389]
- GADD45G (129500388): growth arrest and DNA damage-inducible protein GADD45 gamma isoform X1 [K04402]
- GADD45A (129519073): growth arrest and DNA damage-inducible protein GADD45 alpha [K04402]
- GADD45B (129521889): growth arrest and DNA damage-inducible protein GADD45 beta [K04402]
- STK4 (129495834): serine/threonine kinase 4 [K04411]
- MAPK9 (129494670): mitogen-activated protein kinase 9 isoform X1 [K04440; EC 2.7.11.24]
- MAPK10 (129501796): mitogen-activated protein kinase 10 isoform X1 [K04440; EC 2.7.11.24]
- MAPK8 (129522825): mitogen-activated protein kinase 8 isoform X1 [K04440; EC 2.7.11.24]
- MAPK11 (129511619): mitogen-activated protein kinase 11 isoform X1 [K04441; EC 2.7.11.24]
- MAPK12 (129511620): mitogen-activated protein kinase 12 isoform X1 [K04441; EC 2.7.11.24]
- MAPK13 (129512956): mitogen-activated protein kinase 13 isoform X1 [K04441; EC 2.7.11.24]
- MAPK14 (129512957): mitogen-activated protein kinase 14 isoform X1 [K04441; EC 2.7.11.24]
- AKT1 (129495892): RAC-alpha serine/threonine-protein kinase [K04456; EC 2.7.11.1]
- AKT2 (129499851): RAC-beta serine/threonine-protein kinase isoform X1 [K04456; EC 2.7.11.1]
- AKT3 (129508823): RAC-gamma serine/threonine-protein kinase [K04456; EC 2.7.11.1]
- 129514778: RAC serine/threonine-protein kinase [K04456; EC 2.7.11.1]
- 129517633: RAC serine/threonine-protein kinase [K04456; EC 2.7.11.1]
- CHUK (129493669): inhibitor of nuclear factor kappa-B kinase subunit alpha isoform X1 [K04467; EC 2.7.11.10]
- NLK (129515376): nemo like kinase [K04468; EC 2.7.11.24]
- EP300 (129511409): histone acetyltransferase p300 isoform X1 [K04498; EC 2.3.1.48]
- CREBBP (129520280): CREB-binding protein isoform X1 [K04498; EC 2.3.1.48]
- 129495555: mothers against decapentaplegic homolog 4 [K04501]
- 129514601: mothers against decapentaplegic homolog 4 [K04501]
- CCND1 (129502968): G1/S-specific cyclin-D1 [K04503]
- INS (129503213): insulin [K04526]
- INSR (129521674): insulin receptor isoform X1 [K04527; EC 2.7.10.1]
- SOD2 (129500563): superoxide dismutase [Mn], mitochondrial isoform X1 [K04564; EC 1.15.1.1]
- GRM1 (129500488): metabotropic glutamate receptor 1 isoform X1 [K04603]
- TGFBR1 (129495112): TGF-beta receptor type-1 isoform X1 [K04674; EC 2.7.11.30]
- CDKN2B (129495074): cyclin-dependent kinase 4 inhibitor B [K04685]
- STAT3 (129506479): signal transducer and activator of transcription 3 isoform X1 [K04692]
- TNFSF10 (129498619): tumor necrosis factor ligand superfamily member 10 [K04721]
- ATM (129496600): serine-protein kinase ATM isoform X1 [K04728; EC 2.7.11.1]
- IL7R (129509638): interleukin-7 receptor subunit alpha [K05072]
- IGF1R (129510268): insulin-like growth factor 1 receptor [K05087; EC 2.7.10.1]
- IL6 (129502880): interleukin-6 [K05405]
- IL10 (129505964): interleukin-10 [K05443]
- IGF1 (129516962): insulin-like growth factor I isoform X1 [K05459]
- 129495258: LOW QUALITY PROTEIN: G2/mitotic-specific cyclin-B1-like [K05868]
- 129497456: G2/mitotic-specific cyclin-B1-like [K05868]
- 129509383: LOW QUALITY PROTEIN: G2/mitotic-specific cyclin-B1-like [K05868]
- 129510308: LOW QUALITY PROTEIN: G2/mitotic-specific cyclin-B1-like [K05868]
- CCNB1 (129514214): G2/mitotic-specific cyclin-B1 [K05868]
- PDPK1 (129519211): 3-phosphoinositide-dependent protein kinase 1 isoform X1 [K06276; EC 2.7.11.1]
- CDKN2D (129521947): cyclin-dependent kinase inhibitor 2D [K06623]
- CDKN1B (129517176): cyclin-dependent kinase inhibitor 1B [K06624]
- CDKN1A (129512989): cyclin-dependent kinase inhibitor 1 [K06625]
- PLK1 (129519971): polo-like kinase 1 [K06631; EC 2.7.11.21]
- MDM2 (129511628): E3 ubiquitin-protein ligase Mdm2 isoform X1 [K06643; EC 2.3.2.27]
- IRS2 (129516510): insulin receptor substrate 2 isoform X1 [K07187]
- SLC2A4 (129497652): solute carrier family 2, facilitated glucose transporter member 4 [K07191]
- PRKAA2 (129497187): 5'-AMP-activated protein kinase catalytic subunit alpha-2 isoform X1 [K07198; EC 2.7.11.31]
- PRKAA1 (129509489): 5'-AMP-activated protein kinase catalytic subunit alpha-1 isoform X1 [K07198; EC 2.7.11.31]
- PRKAB2 (129501380): 5'-AMP-activated protein kinase subunit beta-2 isoform X1 [K07199]
- PRKAB1 (129508196): 5'-AMP-activated protein kinase subunit beta-1 [K07199]
- PRKAG2 (129515690): 5'-AMP-activated protein kinase subunit gamma-2 isoform X1 [K07200]
- PRKAG1 (129517320): 5'-AMP-activated protein kinase subunit gamma-1 isoform X1 [K07200]
- PRKAG3 (129523044): 5'-AMP-activated protein kinase subunit gamma-3 [K07200]
- FOXO1 (129504466): forkhead box protein O1 [K07201]
- IKBKB (129515857): inhibitor of nuclear factor kappa-B kinase subunit beta isoform X1 [K07209; EC 2.7.11.10]
- STK11 (129521527): serine/threonine-protein kinase STK11 isoform X1 [K07298; EC 2.7.11.1]
- KRAS (129505561): GTPase KRas isoform X1 [K07827]
- NRAS (129501466): GTPase NRas [K07828]
- ATG12 (129494542): ubiquitin-like protein ATG12 isoform X1 [K08336]
- GABARAPL2 (129497304): gamma-aminobutyric acid receptor-associated protein-like 2 [K08341]
- GABARAP (129497310): gamma-aminobutyric acid receptor-associated protein [K08341]
- GABARAPL1 (129517128): gamma-aminobutyric acid receptor-associated protein-like 1 [K08341]
- ARAF (129518309): serine/threonine-protein kinase A-Raf [K08845; EC 2.7.11.1]
- PLK2 (129514207): polo-like kinase 2 [K08861; EC 2.7.11.21]
- PLK3 (129520790): serine/threonine-protein kinase PLK3 [K08862; EC 2.7.11.21]
- PLK4 (129504361): polo-like kinase 4 [K08863; EC 2.7.11.21]
- CSNK1E (129511452): casein kinase I isoform X1 [K08960; EC 2.7.11.1]
- FOXG1 (129499516): forkhead box protein G [K09385]
- FOXO3 (129513018): forkhead box protein O3 isoform X1 [K09408]
- CCNG2 (129501886): cyclin G2 [K10146]
- CCND2 (129503406): G1/S-specific cyclin-D2 [K10151]
- FBXO25 (129493964): F-box protein 25/32 [K10305]
- FBXO32 (129502510): F-box protein 25/32 [K10305]
- RAG1 (129494043): V(D)J recombination-activating protein 1 [K10628; EC 2.3.2.27]
- RAG2 (129494441): recombination-activating protein 2 [K10988]
- SIRT1 (129509439): NAD-dependent protein deacetylase sirtuin-1 isoform X1 [K11411; EC 2.3.1.286]
- SETD7 (129504360): histone-lysine N-methyltransferase SETD7 isoform X1 [K11431; EC 2.1.1.364]
- PRMT1 (129499931): protein arginine N-methyltransferase 1 isoform X1 [K11434; EC 2.1.1.319]
- USP7 (129519302): ubiquitin carboxyl-terminal hydrolase 7 isoform X1 [K11838; EC 3.4.19.12]
- FOXO4 (129518866): forkhead box protein O4 [K12358]
- SGK1 (129509226): serum/glucocorticoid-regulated kinase 1 [K13302; EC 2.7.11.1]
- SGK2 (129497972): serum/glucocorticoid-regulated kinase 2 [K13303; EC 2.7.11.1]
- SGK3 (129505202): serum/glucocorticoid-regulated kinase 3 [K13304; EC 2.7.11.1]
- TGFB1 (129500810): transforming growth factor beta-1 proprotein isoform X1 [K13375]
- TGFB2 (129515208): transforming growth factor beta-2 proprotein isoform X1 [K13376]
- TGFB3 (129496088): transforming growth factor beta-3 proprotein [K13377]
- HOMER2 (129510315): homer [K15010]
- HOMER1 (129521044): homer [K15010]
- HOMER3 (129522092): homer [K15010]
- BNIP3 (129523412): BCL2/adenovirus E1B 19 kDa protein-interacting protein 3 [K15464]
- BCL6 (129498393): B-cell lymphoma 6 protein [K15618]
- IRS1 (129523419): insulin receptor substrate 1 [K16172]
- RBL2 (129514164): retinoblastoma-like protein 2 [K16332]
- BCL2L11 (129510903): bcl-2-like protein 11 isoform X1 [K16341]
- IRS4 (129518021): insulin receptor substrate 4 [K17446]
- KLF2 (129521615): Krueppel-like factor 2 [K17845]
- FOXO6 (129520662): forkhead box protein O6 [K17847]
- AGAP2 (129511483): arf-GAP with GTPase, ANK repeat and PH domain-containing protein 2 isoform X1 [K17848]
- CCNB2 (129506320): G2/mitotic-specific cyclin-B2 isoform X1 [K21770]
- CCNB3 (129518634): G2/mitotic-specific cyclin-B3 isoform X1 [K21771]
- SMAD3 (129506293): mothers against decapentaplegic homolog 3 isoform X1 [K23605]
- DEPP1 (129522847): protein DEPP1 [K27679]
